L-serine biosynthesis in Desulfurella multipotens

Class: Amino-acid biosynthesis. Proteins placed by automatic annotation (unreviewed entries).

Sub-pathway: L-serine from 3-phospho-D-glycerate
Step 1 of 3: phosphoglycerate dehydrogenase (EC 1.1.1.95); 2-oxoglutarate reductase (EC 1.1.1.399). Genes: SAMN05660835_01155 (A0A1G6NBX3)
  (2R)-3-phosphoglycerate + NAD(+) = 3-phosphooxypyruvate + NADH + H(+) [RHEA:12641]
  (R)-2-hydroxyglutarate + NAD(+) = 2-oxoglutarate + NADH + H(+) [RHEA:49612]
